Glycine, serine, alanine, and threonine metabolism in Alistipes putredinis DSM 17216
Subsystem of AGORA2 Alistipes putredinis DSM 17216, a genome-scale metabolic model of Alistipes putredinis DSM 17216, version 2.01. It holds 15 reactions and 15 genes.

1. aspartate kinase, irreversible
   L-aspartate + ATP → 4-Phospho-L-aspartate + ADP  (cytosol)
   Genes: 445970.5.835.peg

2. aspartate-semialdehyde dehydrogenase, EC 1.2.1.11
   L-Aspartate 4-semialdehyde + NADP+ + phosphate ⇌ 4-Phospho-L-aspartate + H+ + NADPH  (cytosol)
   Genes: 445970.5.795_2.peg

3. homoserine dehydrogenase (NADH), EC 1.1.1.3
   L-homoserine + NAD+ ⇌ L-Aspartate 4-semialdehyde + H+ + NADH  (cytosol)
   Genes: 445970.5.2154.peg

4. homoserine dehydrogenase (NADPH), EC 1.1.1.3
   L-homoserine + NADP+ ⇌ L-Aspartate 4-semialdehyde + H+ + NADPH  (cytosol)
   Genes: 445970.5.2154.peg

5. homoserine kinase, EC 2.7.1.39
   ATP + L-homoserine → ADP + H+ + O-phosphonato-L-homoserine(2-)  (cytosol)
   Genes: g.1522.peg.1534

6. Threonine Synthase, EC 4.2.3.1
   H2O + O-phosphonato-L-homoserine(2-) → phosphate + L-threonine  (cytosol)
   Genes: 445970.5.358.peg

7. L-threonine dehydrogenase, EC 1.1.1.103
   NAD+ + L-threonine → L-2-amino-3-oxobutanoic acid + H+ + NADH  (cytosol)
   Genes: 445970.5.1853.peg

8. L-2-amino-3-oxobutanoate decarboxylation (spontaneous), EC 1.1.1.381
   L-2-amino-3-oxobutanoic acid + H+ → ammonioacetone + CO2  (cytosol)

9. glycine C-acetyltransferase, EC 2.3.1.29
   Acetyl-CoA + Glycine ⇌ L-2-amino-3-oxobutanoic acid + CoA  (cytosol)
   Genes: 445970.5.536_4.peg or 445970.5.768_4.peg

10. Phosphoserine Transaminase, EC 2.6.1.52
   3-phosphonatooxypyruvate(3-) + L-glutamate → 2-Oxoglutarate + O-Phospho-L-serine  (cytosol)
   Genes: 445970.5.1424_2.peg

11. Phosphoserine Phosphatase (L-Serine), EC 3.1.3.3
   H2O + O-Phospho-L-serine → phosphate + L-serine  (cytosol)
   Genes: 445970.5.1376_4.peg

12. Glycine Hydroxymethyltransferase, Reversible, EC 2.1.2.1
   L-serine + 5,6,7,8-Tetrahydrofolate ⇌ Glycine + H2O + 5,10-Methylenetetrahydrofolate  (cytosol)
   Genes: 445970.5.413.peg

13. glycine-cleavage complex, EC 1.4.4.2
   Glycine + H+ + Lipoylprotein → S-Aminomethyldihydrolipoylprotein + CO2  (cytosol)
   Genes: g.1522.peg.583

14. glycine cleavage complex, EC 2.1.2.10
   S-Aminomethyldihydrolipoylprotein + 5,6,7,8-Tetrahydrofolate → Dihydrolipolprotein + 5,10-Methylenetetrahydrofolate + Ammonium  (cytosol)
   Genes: g.1522.peg.2135 and g.1522.peg.1141

15. glycine-cleavage complex, EC 1.8.1.4
   Dihydrolipolprotein + NAD+ → H+ + Lipoylprotein + NADH  (cytosol)
   Genes: g.1522.peg.430 or (g.1522.peg.2135 and unknown genes or (g.1522.peg.2135 and g.1522.peg.583)

Genes: 445970.5.795_2.peg, 445970.5.835.peg, g.1522.peg.583, g.1522.peg.2135, g.1522.peg.1141, g.1522.peg.430, 445970.5.413.peg, 445970.5.536_4.peg, 445970.5.768_4.peg, 445970.5.2154.peg, g.1522.peg.1534, 445970.5.1424_2.peg, 445970.5.1376_4.peg, 445970.5.1853.peg, 445970.5.358.peg